Organism: Manihot esculenta
Source: MapMan bin assignment (MapMan store resource 540)

Subgroup 1 (2):
- manes.15g099100
- LOC110611859 (eukaryotic translation initiation factor 2 subunit alpha homolog)

Regulatory kinase (1):
LOC110626183

Kinase co-activator (1):
LOC110623031

Regulatory (GCN20) of kinase (1):
LOC110609139

MapMan bin: Protein biosynthesis > translation initiation > Pre-Initiation Complex (PIC) module > eIF2 Met-tRNA binding factor activity > eIF2 Met-tRNA binding factor complex > eIF2-alpha component activity
Identifier: 17.3.1.2.1.1
Parent bin: Protein biosynthesis > translation initiation > Pre-Initiation Complex (PIC) module > eIF2 Met-tRNA binding factor activity > eIF2 Met-tRNA binding factor complex
Child terms with annotated genes: Protein biosynthesis > translation initiation > Pre-Initiation Complex (PIC) module > eIF2 Met-tRNA binding factor activity > eIF2 Met-tRNA binding factor complex > eIF2-alpha component activity > component eIF2-alpha (2); Protein biosynthesis > translation initiation > Pre-Initiation Complex (PIC) module > eIF2 Met-tRNA binding factor activity > eIF2 Met-tRNA binding factor complex > eIF2-alpha component activity > regulatory kinase (GCN2) (1); Protein biosynthesis > translation initiation > Pre-Initiation Complex (PIC) module > eIF2 Met-tRNA binding factor activity > eIF2 Met-tRNA binding factor complex > eIF2-alpha component activity > kinase co-activator (ILITHYIA/GCN1) (1); Protein biosynthesis > translation initiation > Pre-Initiation Complex (PIC) module > eIF2 Met-tRNA binding factor activity > eIF2 Met-tRNA binding factor complex > eIF2-alpha component activity > regulatory protein (GCN20) of eIF2-alpha kinase activity (1)
